Organism: Solanum tuberosum
Source: MapMan bin assignment (Mercator4 v7, UniTato)

1 (3):
Soltu.DM.12G025850, Soltu.DM.03G029750, Soltu.DM.06G030720

Aspartate transcarbamoylase *(ATC) (1):
Soltu.DM.11G007630

Dihydroorotase *(PYR4) (1):
Soltu.DM.02G015260

4 (1):
Soltu.DM.01G003870

UMP synthase *(UMPS) (1):
Soltu.DM.11G022240

6 (4):
Soltu.DM.01G017170, Soltu.DM.01G024590, Soltu.DM.01G024600, Soltu.DM.02G022090

MapMan bin: Nucleotide metabolism > pyrimidines > de novo biosynthesis
Identifier: 6.2.1
Parent bin: Nucleotide metabolism > pyrimidines
Child terms with annotated genes: 6 > 2 > 1 > 1 (3); Nucleotide metabolism > pyrimidines > de novo biosynthesis > aspartate transcarbamoylase *(ATC) (1); Nucleotide metabolism > pyrimidines > de novo biosynthesis > dihydroorotase *(PYR4) (1); 6 > 2 > 1 > 4 (1); Nucleotide metabolism > pyrimidines > de novo biosynthesis > UMP synthase *(UMPS) (1); 6 > 2 > 1 > 6 (4)
